Pathway: Butanoate metabolism - Pseudomonas agarici
KEGG pathway pagb00650
Organism: Pseudomonas agarici (Prokaryotes > Bacteria > other Gammaproteobacteria > Pseudomonas)
The steps and any description are KEGG's general ones. This genome's genes are matched to them by orthology.
Only part of this genome's gene assignments is listed here.
Class: Metabolism > Carbohydrate metabolism

Reactions
  Acetyl-CoA <=> Acetoacetyl-CoA. 2 Acetyl-CoA <=> CoA + Acetoacetyl-CoA (R00238, EC 2.3.1.9). Catalysed by acetyl-CoA C-acetyltransferase: AWM79_05275, AWM79_19135.
  (S)-3-Hydroxy-3-methylglutaryl-CoA => Acetoacetate + Acetyl-CoA. (S)-3-Hydroxy-3-methylglutaryl-CoA <=> Acetyl-CoA + Acetoacetate (R01360, EC 4.1.3.4). Catalysed by hydroxymethylglutaryl-CoA lyase: AWM79_11850.
  Succinate semialdehyde => Succinate. Succinate semialdehyde + NAD+ + H2O <=> Succinate + NADH + H+ (R00713, EC 1.2.1.16). Catalysed by succinate-semialdehyde dehydrogenase / glutarate-semialdehyde dehydrogenase: gabD (AWM79_15625).
  Succinate semialdehyde => Succinate. Succinate semialdehyde + NADP+ + H2O <=> Succinate + NADPH + H+ (R00714, EC 1.2.1.16, 1.2.1.79). Catalysed by succinate-semialdehyde dehydrogenase / glutarate-semialdehyde dehydrogenase: gabD.
  Succinate <=> Fumarate. Quinone + Succinate <=> Hydroquinone + Fumarate (R02164, EC 1.3.5.1). Catalysed by succinate dehydrogenase flavoprotein subunit: sdhA (AWM79_17905); succinate dehydrogenase iron-sulfur subunit: sdhB (AWM79_17900).
  Pyruvate => (S)-2-Acetolactate. (S)-2-Acetolactate + CO2 <=> 2 Pyruvate (R00226, EC 2.2.1.6). Catalysed by acetolactate synthase I/III small subunit: ilvH (AWM79_18205).
  Crotonoyl-CoA <=> (S)-3-Hydroxybutanoyl-CoA. (S)-3-Hydroxybutanoyl-CoA <=> Crotonoyl-CoA + H2O (R03026, EC 4.2.1.17). Catalysed by 3-hydroxyacyl-CoA dehydrogenase / enoyl-CoA hydratase / 3-hydroxybutyryl-CoA epimerase / enoyl-CoA isomerase: fadB (AWM79_22355).
  (S)-3-Hydroxybutanoyl-CoA <=> Acetoacetyl-CoA. (S)-3-Hydroxybutanoyl-CoA + NAD+ <=> Acetoacetyl-CoA + NADH + H+ (R01975, EC 1.1.1.35). Catalysed by 3-hydroxyacyl-CoA dehydrogenase / enoyl-CoA hydratase / 3-hydroxybutyryl-CoA epimerase / enoyl-CoA isomerase: fadB.
  (S)-3-Hydroxybutanoyl-CoA <=> (R)-3-Hydroxybutanoyl-CoA (R03276, EC 5.1.2.3). Catalysed by 3-hydroxyacyl-CoA dehydrogenase / enoyl-CoA hydratase / 3-hydroxybutyryl-CoA epimerase / enoyl-CoA isomerase: fadB.
  Propane => Propan-2-ol. Propane + NADH + H+ + Oxygen <=> Propan-2-ol + NAD+ + H2O (R10702, EC 1.14.13.227). Catalysed by propane monooxygenase reductase component: AWM79_07085.
